Nucleotide salvage pathway in Rhodococcus equi 103S
Subsystem of AGORA2 Rhodococcus equi 103S, a genome-scale metabolic model of Rhodococcus equi 103S, version 2.01. It holds 5 reactions and 8 genes.

- beta-L-Arabinose 1-phosphate + UTP <=> Diphosphate + UDP-L-arabinose in the cytosol. UTP:aldose-1-phosphate nucleotidyltransferase, encoded by REQ_RS15340 or WP_013416602.1.
- Adenine + 5-Phospho-alpha-D-ribose 1-diphosphate => AMP + Diphosphate in the cytosol. Adenine Phosphoribosyltransferase (EC 2.4.2.7, 2.4.2.8), encoded by REQ_RS10260 or WP_013415861.1.
- Guanine + 5-Phospho-alpha-D-ribose 1-diphosphate => GMP + Diphosphate in the cytosol. Guanine Phosphoribosyltransferase (EC 2.4.2.22, 2.4.2.7, 2.4.2.8), encoded by REQ_RS02835.
- Hypoxanthine + 5-Phospho-alpha-D-ribose 1-diphosphate => IMP + Diphosphate in the cytosol. Hypoxanthine Phosphoribosyltransferase (Hypoxanthine) (EC 2.4.2.8), encoded by REQ_RS02835.
- 5-Phospho-alpha-D-ribose 1-diphosphate + uracil => Diphosphate + UMP in the cytosol. uracil phosphoribosyltransferase (EC 2.4.2.9), encoded by (REQ_RS10595 or WP_013416800.1 or REQ_RS16790) and REQ_RS10595.

Genes: REQ_RS15340, WP_013416602.1, REQ_RS10260, WP_013415861.1, REQ_RS02835, REQ_RS10595, WP_013416800.1, REQ_RS16790